Butanoate metabolism - Pterocles gutturalis (yellow-throated sandgrouse)
KEGG pathway pguu00650
Organism: Pterocles gutturalis (yellow-throated sandgrouse) (Eukaryotes > Animals > Birds > other Neoaves)
Projected from a reference pathway through KEGG orthologs, so not all of it need apply to this organism.
Class: Metabolism > Carbohydrate metabolism

GABA (gamma-Aminobutyrate) shunt (module M00027, complete in this genome)
Step 1: L-Glutamate => 4-Aminobutanoate. L-Glutamate <=> 4-Aminobutanoate + CO2 (R00261, EC 4.1.1.15). Catalysed by glutamate decarboxylase: 104468992.
Step 2: 4-Aminobutanoate <=> Succinate semialdehyde. 4-Aminobutanoate + 2-Oxoglutarate <=> Succinate semialdehyde + L-Glutamate (R01648, EC 2.6.1.19). Catalysed by 4-aminobutyrate aminotransferase / (S)-3-amino-2-methylpropionate transaminase: ABAT (104458646).
Step 3: Succinate semialdehyde => Succinate. Succinate semialdehyde + NAD+ + H2O <=> Succinate + NADH + H+ (R00713, EC 1.2.1.24). Catalysed by succinate-semialdehyde dehydrogenase: ALDH5A1 (104465864).

Ketone body biosynthesis, acetyl-CoA => acetoacetate/3-hydroxybutyrate/acetone (module M00088, partly present)
Step 1: Acetyl-CoA <=> Acetoacetyl-CoA. 2 Acetyl-CoA <=> CoA + Acetoacetyl-CoA (R00238, EC 2.3.1.9). Catalysed by acetyl-CoA C-acetyltransferase: ACAT2 (104458459), ACAT1 (104465191).
Step 2: Acetoacetyl-CoA + Acetyl-CoA => (S)-3-Hydroxy-3-methylglutaryl-CoA. (S)-3-Hydroxy-3-methylglutaryl-CoA + CoA <=> Acetyl-CoA + H2O + Acetoacetyl-CoA (R01978, EC 2.3.3.10). Catalysed by hydroxymethylglutaryl-CoA synthase: HMGCS1 (104469505).
Step 3: (S)-3-Hydroxy-3-methylglutaryl-CoA => Acetoacetate + Acetyl-CoA. (S)-3-Hydroxy-3-methylglutaryl-CoA <=> Acetyl-CoA + Acetoacetate (R01360, EC 4.1.3.4). Catalysed by hydroxymethylglutaryl-CoA lyase: HMGCL (104457802), 104469139.
Step 4: Acetoacetate <=> (R)-3-Hydroxybutanoate. (R)-3-Hydroxybutanoate + NAD+ <=> Acetoacetate + NADH + H+ (R01361, EC 1.1.1.30). Catalysed by 3-hydroxybutyrate dehydrogenase: 104459790, BDH1 (104468389).
Step 5: From the product of step 3: Acetoacetate => Acetone. Reaction R01366. No gene is listed for this step.

Further reactions
Acetoacetate => Acetoacetyl-CoA. ATP + Acetoacetate + CoA <=> AMP + Diphosphate + Acetoacetyl-CoA (R01357, EC 6.2.1.16). Catalysed by acetoacetyl-CoA synthetase: AACS (104468830).
Butanoyl-CoA => Crotonoyl-CoA. Butanoyl-CoA + FAD <=> FADH2 + Crotonoyl-CoA (R01175, EC 1.3.8.1). Catalysed by butyryl-CoA dehydrogenase: ACADS (104463416).
Butanoic acid => Butanoyl-CoA. ATP + Butanoic acid + CoA <=> AMP + Diphosphate + Butanoyl-CoA (R01176, EC 6.2.1.2). Catalysed by medium-chain acyl-CoA synthetase: ACSM3 (104469998), 104470085, 104470088, 104470089.
Crotonoyl-CoA <=> (S)-3-Hydroxybutanoyl-CoA. (S)-3-Hydroxybutanoyl-CoA <=> Crotonoyl-CoA + H2O (R03026, EC 4.2.1.17). Catalysed by enoyl-CoA hydratase / 3-hydroxyacyl-CoA dehydrogenase / 3,2-trans-enoyl-CoA isomerase: EHHADH (104463689); enoyl-CoA hydratase / long-chain 3-hydroxyacyl-CoA dehydrogenase: HADHA (104461816).
(S)-3-Hydroxybutanoyl-CoA <=> Acetoacetyl-CoA. (S)-3-Hydroxybutanoyl-CoA + NAD+ <=> Acetoacetyl-CoA + NADH + H+ (R01975, EC 1.1.1.35). Catalysed by 3-hydroxyacyl-CoA dehydrogenase: HADH (104463232); enoyl-CoA hydratase / 3-hydroxyacyl-CoA dehydrogenase / 3,2-trans-enoyl-CoA isomerase: EHHADH.
2-Oxoglutarate => 2-Hydroxyglutarate. 2-Hydroxyglutarate + FAD <=> 2-Oxoglutarate + FADH2 (R03534, EC 1.1.99.2). Catalysed by 2-hydroxyglutarate dehydrogenase: L2HGDH (104457605).

Modules complete in this genome
GABA (gamma-Aminobutyrate) shunt (M00027)
